L-proline biosynthesis in Kutzneria buriramensis

Class: Amino-acid biosynthesis. Proteins placed by automatic annotation (unreviewed entries).

Sub-pathway: L-glutamate 5-semialdehyde from L-glutamate
Step 1 of 2: glutamate 5-kinase (EC 2.7.2.11). Genes: proB (BCF44_110167, A0A3E0HCU1)
  L-glutamate + ATP = L-glutamyl 5-phosphate + ADP [RHEA:14877]
Step 2 of 2: glutamate-5-semialdehyde dehydrogenase (EC 1.2.1.41). Genes: proA (BCF44_110163, A0A3E0HD06)
  L-glutamate 5-semialdehyde + phosphate + NADP(+) = L-glutamyl 5-phosphate + NADPH + H(+) [RHEA:19541]

Sub-pathway: L-proline from L-glutamate 5-semialdehyde
Step 1 of 1: pyrroline-5-carboxylate reductase (EC 1.5.1.2). Genes: proC (BCF44_101349, A0A3E0I9L4)
  L-proline + NAD(+) = (S)-1-pyrroline-5-carboxylate + NADH + 2 H(+) [RHEA:14105]
  L-proline + NADP(+) = (S)-1-pyrroline-5-carboxylate + NADPH + 2 H(+) [RHEA:14109]

Not placed at a step:
Other members. Genes: BCF44_105238 (A0A3E0HQ32)
